Organism: Lactuca sativa
Source: MapMan bin assignment (PLAZA 5.0)

Genes assigned to this bin (2):
- Lsat_1_v5_gn_3_125561
- Lsat_1_v5_gn_8_88401

MapMan bin: RNA processing > organelle machinery > pre-mRNA splicing > plastidial RNA splicing > splicing factor (CFM3)
Identifier: 16.11.4.1.3
Parent bin: RNA processing > organelle machinery > pre-mRNA splicing > plastidial RNA splicing
